# Protein modification > phosphorylation > protein serine/threonine phosphatase superfamily > PPP Fe-Zn-dependent phosphatase families > PP2A-class  phosphatase complexes > regulatory component B2

Organism: Lotus japonicus
Source: MapMan bin assignment (PLAZA 5.0)

Genes assigned to this bin (9):
Lj5g0000314, Lj1g0006540, Lj2g0018760, Lj5g0001370, Lj3g0003908, Lj5g0021370, Lj6g0020320, Lj4g0023442, Lj4g0005644

Identifier: 18.4.25.1.2.4
Parent bin: Protein modification > phosphorylation > protein serine/threonine phosphatase superfamily > PPP Fe-Zn-dependent phosphatase families > PP2A-class  phosphatase complexes
